Folate Metabolism in Nitrosospira multiformis ATCC 25196
Subsystem of EMBL GEMs Nitrosospira multiformis ATCC 25196, a genome-scale metabolic model of Nitrosospira multiformis ATCC 25196. It holds 11 reactions and 7 genes.
The model file names no subsystems; reactions are grouped by the subsystem or pathway that their identifiers have in BiGG, VMH, KEGG or MetaCyc, so a group may be only a fragment of its pathway.

- 7,8-Dihydrofolate + NADP+ <-> NADPH + Folate in the cytosol. Dihydrofolate reductase, encoded by WP_011381278.1.
- ATP + Formate + 5,6,7,8-Tetrahydrofolate -> 10-Formyltetrahydrofolate + ADP + Phosphate in the cytosol. Formate-tetrahydrofolate ligase (EC 6.3.4.3), encoded by WP_011379719.1.
- H2O + 5,10-Methenyltetrahydrofolate <-> 10-Formyltetrahydrofolate + H+ in the cytosol. Methenyltetrahydrofolate cyclohydrolase (EC 3.5.4.9), encoded by WP_011379719.1.
- Glycolaldehyde + H2O + NAD+ -> Glycolate + 2 H+ + NADH in the cytosol. Glycolaldehyde dehydrogenase (EC 1.2.1.21), no gene assigned.
- ATP + 2 Amino 4 hydroxy 6 hydroxymethyl 7 8 dihydropteridine -> AMP + H+ + 2 Amino 4 hydroxy 6 hydroxymethyl 7 8 dihydropteridine diphosphate in the cytosol. 2-amino-4-hydroxy-6-hydroxymethyldihydropteridine diphosphokinase, encoded by WP_011380229.1.
- 4-Aminobenzoate + 2 Amino 4 hydroxy 6 hydroxymethyl 7 8 dihydropteridine diphosphate -> Dihydropteroate + Diphosphate in the cytosol. Dihydropteroate synthase (EC 2.5.1.15), encoded by WP_080557661.1.
- 5,10-Methylenetetrahydrofolate + NADP+ <-> 5,10-Methenyltetrahydrofolate + NADPH in the cytosol. Methylenetetrahydrofolate dehydrogenase (NADP) (EC 1.5.1.5), encoded by WP_011379719.1.
- H2O + 5,10-Methenyltetrahydrofolate -> 5-Formyltetrahydrofolate + H+ in the cytosol. Tetrahydrofolate aminomethyltransferase (EC 2.1.2.10), encoded by WP_011379368.1.
- 5-Formyltetrahydrofolate + ATP -> ADP + 5,10-Methenyltetrahydrofolate + Phosphate in the cytosol. 5 formethyltetrahydrofolate cyclo ligase (EC 6.3.3.2), encoded by WP_011379443.1.
- 5,10-Methylenetetrahydrofolate + NAD+ -> 5,10-Methenyltetrahydrofolate + NADH in the cytosol. Methylenetetrahydrofolate dehydrogenase  NAD (EC 1.5.1.15), encoded by WP_011379719.1.
- 2 H+ + 5,10-Methylenetetrahydrofolate + NADPH -> 5-Methyltetrahydrofolate + NADP+ in the cytosol. 5 10 methylenetetrahydrofolatereductase  NADPH (EC 1.5.1.20), encoded by WP_011381827.1.